Organism: Populus trichocarpa
Source: MapMan bin assignment (PLAZA 5.0)

Genes assigned to this bin (3):
- LOC7477210 (transcription factor HY5-like)
- LOC7459020 (transcription factor HY5)
- LOC7471583 (transcription factor HY5)

MapMan bin: External stimuli response > light > UV-B light > transcriptional regulator (HY5)
Identifier: 26.1.3.2
Parent bin: External stimuli response > light > UV-B light
